Organism: Metallosphaera sedula DSM 5348. Proteins placed by automatic annotation (unreviewed entries).

Sub-pathway: pyruvate from D-glyceraldehyde 3-phosphate
Step 5 of 5: pyruvate kinase (EC 2.7.1.40). Genes: Msed_1412 (A4YGL8)
  pyruvate + ATP = phosphoenolpyruvate + ADP + H(+) [RHEA:18157]

Pathway: glycolysis (carbohydrate degradation) in Metallosphaera sedula DSM 5348.
